# Lysine degradation - Streptococcus uberis
KEGG pathway sub00310
Organism: Streptococcus uberis (Prokaryotes > Bacteria > Bacilli > Streptococcus)
Projected from a reference pathway through KEGG orthologs, so not all of it need apply to this organism.
Class: Metabolism > Amino acid metabolism

Reactions:
5-Oxopentanoate <=> Glutarate. 5-Oxopentanoate + NAD+ + H2O <=> Glutarate + NADH + H+ (R02401, EC 1.2.1.20). Catalysed by succinate-semialdehyde dehydrogenase / glutarate-semialdehyde dehydrogenase: SUB1058.
Glutaryl-CoA => Crotonoyl-CoA. Glutaryl-CoA + Electron-transferring flavoprotein <=> Crotonoyl-CoA + Reduced electron-transferring flavoprotein + CO2 (R02488, EC 1.3.8.6). Catalysed by glutaryl-CoA dehydrogenase: SUB1805.
Acetoacetyl-CoA => Acetyl-CoA. 2 Acetyl-CoA <=> CoA + Acetoacetyl-CoA (R00238, EC 2.3.1.9). Catalysed by acetyl-CoA C-acetyltransferase: atoB2 (SUB1394), thlA (SUB1804).
Enzyme N6-(dihydrolipoyl)lysine => Enzyme N6-(lipoyl)lysine. Enzyme N6-(dihydrolipoyl)lysine + NAD+ <=> Enzyme N6-(lipoyl)lysine + NADH + H+ (R07618, EC 1.8.1.4). Catalysed by dihydrolipoyl dehydrogenase: acoL (SUB1100).
Acetoacetate + Butanoyl-CoA => Acetoacetyl-CoA. Butanoyl-CoA + Acetoacetate <=> Butanoic acid + Acetoacetyl-CoA (R01365, EC 2.8.3.9). Catalysed by acetate CoA/acetoacetate CoA-transferase alpha subunit: atoD2 (SUB1395); acetate CoA/acetoacetate CoA-transferase beta subunit: atoA2 (SUB1396).
